1,4-dihydroxy-2-naphthoate biosynthesis in Brevibacillus centrosporus

Class: Quinol/quinone metabolism. Proteins placed by automatic annotation (unreviewed entries).

Sub-pathway: 1,4-dihydroxy-2-naphthoate from chorismate
Step 4 of 7: o-succinylbenzoate synthase (EC 4.2.1.113). Genes: menC (SAMN05518846_104157, A0A1I3SFI5), menC (SAMN05518846_107254, A0A1I3W1I0), menC (SAMN05518846_11011, A0A1I3XPI0)
  (1R,6R)-6-hydroxy-2-succinyl-cyclohexa-2,4-diene-1-carboxylate = 2-succinylbenzoate + H2O [RHEA:10196]
